EMBL GEMs Paenibacillus borealis DSM 13188: Fatty Acid Metabolism
Organism: Paenibacillus borealis DSM 13188
4 reactions.
The model file names no subsystems; reactions are grouped by the subsystem or pathway that their identifiers have in BiGG, VMH, KEGG or MetaCyc, so a group may be only a fragment of its pathway.

1. Stearoyl CoA desaturase  n C180CoA   n C181CoA (DESAT18), EC 1.14.19.1
   H+ + NADPH + O2 + Stearoyl-CoA (n-C18:0CoA) => 2 H2O + NADP+ + Octadecenoyl-CoA (n-C18:1CoA)  (cytosol)

2. Fatty acid oxidation (tetradecanoate) (FAO1)
   ATP + 7 CoA + 6 FAD + 6 H2O + 6 NAD+ + Tetradecanoate (n-C14:0) => 7 Acetyl-CoA + AMP + 6 FADH2 + 6 H+ + 6 NADH + Diphosphate  (cytosol)

3. FAO10
   ATP + 9 CoA + 7 FAD + 8 H2O + 8 NAD+ + Octadecenoate (n-C18:1) => 9 Acetyl-CoA + AMP + 7 FADH2 + 8 H+ + 8 NADH + Diphosphate  (cytosol)

4. FAO11
   ATP + 8 CoA + 6 FAD + 7 H2O + Hexadecenoate (n-C16:1) + 7 NAD+ => 8 Acetyl-CoA + AMP + 6 FADH2 + 7 H+ + 7 NADH + Diphosphate  (cytosol)